Organism: Homo sapiens
Evidence: text mining, prediction, high-throughput screens or automatic expansion of pathway diagrams; not curated as such by hand

Text-mined or predicted regulation:
CSNK1E (Casein kinase I isoform epsilon) acts on [this gene product] [NetworKIN; PMID 17570479]
RPS6KA3 (Ribosomal protein S6 kinase alpha-3) acts on [this gene product] [NetworKIN; PMID 17570479]
CUX1 (Homeobox protein cut-like 1) induces transcription of [this gene product] [ExTRI; PMID 22474351]
CUX1 (Protein CASP) induces transcription of [this gene product] [ExTRI; PMID 22474351]
NONO (Non-POU domain-containing octamer-binding protein) induces transcription of [this gene product] [ExTRI; PMID 20554522]
NOTO (Homeobox protein notochord) induces transcription of [this gene product] [ExTRI; PMID 10778981]
SFPQ (Splicing factor, proline- and glutamine-rich) induces transcription of [this gene product] [ExTRI; PMID 20554522]
SP1 (Transcription factor Sp1) induces transcription of [this gene product] [ExTRI, GEREDB; PMID 12197834]
TFDP1 (Transcription factor Dp-1) induces transcription of [this gene product] [ExTRI; PMID 10778981]
Transcription factors without a cited paper, each regulates transcription of [this gene product]: ATF1, HMGN3 [ReMap, DoRothEA confidence D]; CEBPA, EGR1, ETS1, FOS, GATA2, GATA3 [PAZAR, DoRothEA confidence D]; CTCF [ARACNe-GTEx, PAZAR, DoRothEA confidence D]; FOXA1 [JASPAR, PAZAR, DoRothEA confidence C]; FOXP1 [JASPAR, ReMap, DoRothEA confidence C]; KMT2A [ARACNe-GTEx, ReMap, DoRothEA confidence C]; RFX5 [ARACNe-GTEx, ENCODE-proximal, ReMap, DoRothEA confidence C]; TFAP2C [HOCOMOCO, PAZAR, DoRothEA confidence C]
Phosphorylation at Ser1353 by CSNK1E [KEA; PMID 17570479]
Phosphorylation at Ser1408 by CSNK1E [KEA; PMID 17570479]
Phosphorylation at Ser1550 by RPS6KA3 [KEA; PMID 17570479]

Target: TOP2B
Identifier: Q02880
Protein name: DNA topoisomerase 2-beta